Pyrimidine metabolism - Ornithodoros turicata (relapsing fever tick)
KEGG pathway oti00240
Organism: Ornithodoros turicata (relapsing fever tick) (Eukaryotes > Animals > other Arthropods > Chelicerates)
Genes are placed on KEGG's reference pathway by orthology. The organism may not use every step.
Only part of this genome's gene assignments is listed here.
Class: Metabolism > Nucleotide metabolism

## Pyrimidine degradation, uracil => beta-alanine, thymine => 3-aminoisobutanoate (module M00046, complete in this genome)
1) Uracil <=> 5,6-Dihydrouracil. 5,6-Dihydrouracil + NADP+ <=> Uracil + NADPH + H+ (R00978, EC 1.3.1.2). Catalysed by dihydropyrimidine dehydrogenase (NADP+): su(r) (135391115).
2) 5,6-Dihydrouracil <=> 3-Ureidopropionate. 5,6-Dihydrouracil + H2O <=> 3-Ureidopropionate (R02269, EC 3.5.2.2). Catalysed by dihydropyrimidinase: 135391276.
3) 3-Ureidopropionate => beta-Alanine. 3-Ureidopropionate + H2O <=> beta-Alanine + CO2 + Ammonia (R00905, EC 3.5.1.6). Catalysed by beta-ureidopropionase: 135370516.
4) New starting compound: Thymine <=> (R)-5,6-Dihydrothymine. (R)-5,6-Dihydrothymine + NADP+ <=> Thymine + NADPH + H+ (R01415, EC 1.3.1.2). Catalysed by dihydropyrimidine dehydrogenase (NADP+): su(r).
5) (R)-5,6-Dihydrothymine <=> (R)-3-Ureidoisobutyrate. (R)-5,6-Dihydrothymine + H2O <=> (R)-3-Ureidoisobutyrate (R03055, EC 3.5.2.2). Catalysed by dihydropyrimidinase: 135391276.
6) (R)-3-Ureidoisobutyrate => (R)-3-Amino-2-methylpropanoate. (R)-3-Ureidoisobutyrate + H2O <=> (R)-3-Amino-2-methylpropanoate + CO2 + Ammonia (R04666, EC 3.5.1.6). Catalysed by beta-ureidopropionase: 135370516.

## Deoxyribonucleotide biosynthesis, ADP/GDP/CDP/UDP => dATP/dGTP/dCTP/dUTP (module M00053, complete in this genome)
1) ADP => dADP. dADP + Thioredoxin disulfide + H2O <=> Thioredoxin + ADP (R02017, EC 1.17.4.1). Catalysed by ribonucleoside-diphosphate reductase subunit M1: RnrL (135394761); ribonucleoside-diphosphate reductase subunit M2: RnrS (135398851).
2) dADP => dATP. ATP + dADP <=> ADP + dATP (R01137, EC 2.7.4.6). Catalysed by nucleoside-diphosphate kinase: 135393308.
3) New starting compound: GDP => dGDP. dGDP + Thioredoxin disulfide + H2O <=> GDP + Thioredoxin (R02019, EC 1.17.4.1). Catalysed by ribonucleoside-diphosphate reductase subunit M1: RnrL; ribonucleoside-diphosphate reductase subunit M2: RnrS.
4) dGDP => dGTP. ATP + dGDP <=> ADP + dGTP (R01857, EC 2.7.4.6). Catalysed by nucleoside-diphosphate kinase: 135393308.
5) New starting compound: CDP => dCDP. dCDP + Thioredoxin disulfide + H2O <=> Thioredoxin + CDP (R02024, EC 1.17.4.1). Catalysed by ribonucleoside-diphosphate reductase subunit M1: RnrL; ribonucleoside-diphosphate reductase subunit M2: RnrS.
6) dCDP <=> dCTP. ATP + dCDP <=> ADP + dCTP (R02326, EC 2.7.4.6). Catalysed by nucleoside-diphosphate kinase: 135393308.
7) New starting compound: UDP => dUDP. dUDP + Thioredoxin disulfide + H2O <=> Thioredoxin + UDP (R02018, EC 1.17.4.1). Catalysed by ribonucleoside-diphosphate reductase subunit M1: RnrL; ribonucleoside-diphosphate reductase subunit M2: RnrS.
8) dUDP <=> dUTP. ATP + dUDP <=> ADP + dUTP (R02331, EC 2.7.4.6). Catalysed by nucleoside-diphosphate kinase: 135393308.

## Further reactions
  L-Glutamine => Carbamoyl phosphate. 2 ATP + L-Glutamine + HCO3- + H2O <=> 2 ADP + Orthophosphate + L-Glutamate + Carbamoyl phosphate (R00575, EC 6.3.5.5). Catalysed by carbamoyl-phosphate synthase / aspartate carbamoyltransferase / dihydroorotase: rudimentary (135399323).
  Carbamoyl phosphate => N-Carbamoyl-L-aspartate. Carbamoyl phosphate + L-Aspartate <=> Orthophosphate + N-Carbamoyl-L-aspartate (R01397, EC 2.1.3.2). Catalysed by carbamoyl-phosphate synthase / aspartate carbamoyltransferase / dihydroorotase: rudimentary.
  N-Carbamoyl-L-aspartate <=> (S)-Dihydroorotate. (S)-Dihydroorotate + H2O <=> N-Carbamoyl-L-aspartate (R01993, EC 3.5.2.3). Catalysed by carbamoyl-phosphate synthase / aspartate carbamoyltransferase / dihydroorotase: rudimentary.
  dTDP <=> dTTP. ATP + dTDP <=> ADP + dTTP (R02093, EC 2.7.4.6). Catalysed by nucleoside-diphosphate kinase: 135393308.
  UDP <=> UTP. ATP + UDP <=> ADP + UTP (R00156, EC 2.7.4.6). Catalysed by nucleoside-diphosphate kinase: 135393308.
  CTP <=> CDP. ATP + CDP <=> ADP + CTP (R00570, EC 2.7.4.6). Catalysed by nucleoside-diphosphate kinase: 135393308.
  UMP => Uridine. UMP + H2O <=> Uridine + Orthophosphate (R00963, EC 3.1.3.5). Catalysed by 5'-nucleotidase: 135378466.
  dUMP => Deoxyuridine. dUMP + H2O <=> Deoxyuridine + Orthophosphate (R02102, EC 3.1.3.5). Catalysed by 5'-nucleotidase: 135378466.
  dTMP => Thymidine. dTMP + H2O <=> Thymidine + Orthophosphate (R01569, EC 3.1.3.5). Catalysed by 5'-nucleotidase: 135378466.
  CMP => Cytidine. CMP + H2O <=> Cytidine + Orthophosphate (R00511, EC 3.1.3.5). Catalysed by 5'-nucleotidase: 135378466.
  dCMP => Deoxycytidine. dCMP + H2O <=> Deoxycytidine + Orthophosphate (R01664, EC 3.1.3.5). Catalysed by 5'-nucleotidase: 135378466.
  2'-Deoxy-5-hydroxymethylcytidine-5'-diphosphate => 2'-Deoxy-5-hydroxymethylcytidine-5'-triphosphate. 2'-Deoxy-5-hydroxymethylcytidine-5'-diphosphate + ATP <=> 2'-Deoxy-5-hydroxymethylcytidine-5'-triphosphate + ADP (R00139, EC 2.7.4.6). Catalysed by nucleoside-diphosphate kinase: 135393308.

## Modules complete in this genome
  Pyrimidine degradation, uracil => beta-alanine, thymine => 3-aminoisobutanoate (M00046)
  Deoxyribonucleotide biosynthesis, ADP/GDP/CDP/UDP => dATP/dGTP/dCTP/dUTP (M00053)
